One subsystem of EMBL GEMs Hymenobacter mucosus DSM 28041, a genome-scale metabolic model of Hymenobacter mucosus DSM 28041: 20 reactions and 24 genes.
The model file names no subsystems; reactions are grouped by the subsystem or pathway that their identifiers have in BiGG, VMH, KEGG or MetaCyc, so a group may be only a fragment of its pathway.

1. Alcohol dehydrogenase (ethanol, NADP), EC 1.1.1.1, 1.1.1.184, 1.1.1.2
   Ethanol + NADP+ <-> Acetaldehyde + H+ + NADPH  (cytosol)
   Genes: WP_045690221.1 or WP_089331978.1 or WP_089334087.1

2. Enolase, EC 4.2.1.11
   D-Glycerate 2-phosphate <-> H2O + Phosphoenolpyruvate  (cytosol)
   Genes: WP_045688476.1

3. Pyruvate kinase, EC 2.7.1.40
   ADP + H+ + Phosphoenolpyruvate -> ATP + Pyruvate  (cytosol)
   Genes: WP_045688382.1 or WP_045688384.1

4. Glucose 6 phosphate isomerase, EC 5.3.1.9
   Beta D glucose 6 phosphate <-> D-Fructose 6-phosphate  (cytosol)
   Genes: WP_089333294.1

5. Phosphofructokinase, EC 2.7.1.11
   ATP + D-Fructose 6-phosphate -> ADP + D-Fructose 1,6-bisphosphate + H+  (cytosol)
   Genes: WP_089331950.1 or WP_089332898.1

6. Fructose-bisphosphate aldolase, EC 4.1.2.13
   D-Fructose 1,6-bisphosphate <-> Dihydroxyacetone phosphate + Glyceraldehyde 3-phosphate  (cytosol)
   Genes: WP_045688380.1

7. Triose-phosphate isomerase, EC 5.3.1.1
   Dihydroxyacetone phosphate <-> Glyceraldehyde 3-phosphate  (cytosol)
   Genes: WP_045690406.1 or WP_089333965.1

8. Glyceraldehyde-3-phosphate dehydrogenase, EC 1.2.1.59
   Glyceraldehyde 3-phosphate + NAD+ + Phosphate <-> 3-Phospho-D-glyceroyl phosphate + H+ + NADH  (cytosol)
   Genes: WP_045687084.1

9. Glyceraldehyde-3-phosphate dehydrogenase (NAD(P)+) (phosphorylating), EC 1.2.1.59
   3-Phospho-D-glyceroyl phosphate + H+ + NADPH -> Glyceraldehyde 3-phosphate + NADP+ + Phosphate  (cytosol)
   Genes: WP_045687084.1

10. Phosphoglycerate kinase, EC 2.7.2.3
   3-Phospho-D-glycerate + ATP <-> 3-Phospho-D-glyceroyl phosphate + ADP  (cytosol)
   Genes: WP_089333965.1

11. Fructose-bisphosphatase, EC 3.1.3.11
   D-Fructose 1,6-bisphosphate + H2O -> D-Fructose 6-phosphate + Phosphate  (cytosol)
   Genes: WP_045687543.1

12. Glucose-6-phosphate isomerase, EC 5.3.1.9
   D-Glucose 6-phosphate <-> D-Fructose 6-phosphate  (cytosol)
   Genes: WP_089333294.1

13. Glycine-cleavage complex, EC 1.8.1.4
   NAD+ + Dihydrolipolprotein -> H+ + NADH + Lipoylprotein  (cytosol)
   Genes: WP_089332850.1 or WP_089332950.1

14. PEPCK re, EC 4.1.1.32
   GTP + Oxaloacetate -> CO2 + GDP + Phosphoenolpyruvate  (cytosol)
   Genes: WP_089334547.1

15. Phosphoglycerate mutase, EC 5.4.2.12
   D-Glycerate 2-phosphate <-> 3-Phospho-D-glycerate  (cytosol)
   Genes: WP_045687398.1 or WP_089332249.1

16. 1,4-alpha-glucan branching enzyme (glycogen -> bglycogen), EC 2.4.1.18
   Glycogen -> Branching glycogen  (cytosol)
   Genes: WP_089332916.1

17. Glycogen debranching enzyme (bglycogen -> glycogen), EC 2.4.1.18
   Branching glycogen -> Glycogen  (cytosol)

18. Glycogen phosphorylase
   Glycogen + Phosphate -> D-Glucose 1-phosphate  (cytosol)
   Genes: WP_089332192.1 or WP_089332594.1 or WP_089332916.1

19. Glucose-1-phosphate adenylyltransferase, EC 2.7.7.27
   ATP + D-Glucose 1-phosphate + H+ -> ADPglucose + Diphosphate  (cytosol)

20. Glycogen synthase (ADPGlc), EC 2.4.1.21
   ADPglucose -> ADP + Glycogen + H+  (cytosol)
   Genes: WP_045687653.1 or WP_045689046.1

Subsystem: Glycolysis / Gluconeogenesis